Protein lipoylation via endogenous pathway in Acinetobacter kookii

Class: Protein modification. Proteins placed by automatic annotation (unreviewed entries).

Sub-pathway: protein N(6)-(lipoyl)lysine from octanoyl-[acyl-carrier-protein]
Step 1 of 2: lipoyl(octanoyl) transferase (EC 2.3.1.181). Genes: lipB (SAMN05421732_10541, A0A1G6KKH2)
  octanoyl-[ACP] + L-lysyl-[protein] = N(6)-octanoyl-L-lysyl-[protein] + holo-[ACP] + H(+) [RHEA:17665]
Step 2 of 2: lipoyl synthase (EC 2.8.1.8). Genes: lipA (SAMN05421732_1014, A0A1G6GJL3), lipA (SAMN05421732_101531, A0A1G6H075)
  [[Fe-S] cluster scaffold protein carrying a second [4Fe-4S](2+) cluster] + N(6)-octanoyl-L-lysyl-[protein] + 2 oxidized [2Fe-2S]-[ferredoxin] + 2 S-adenosyl-L-methionine + 4 H(+) = [[Fe-S] cluster scaffold protein] + N(6)-[(R)-dihydrolipoyl]-L-lysyl-[protein] + 4 Fe(3+) + 2 hydrogen sulfide + 2 5'-deoxyadenosine + 2 L-methionine + 2 reduced [2Fe-2S]-[ferredoxin] [RHEA:16585]
